Organism: Pseudomonas lini. Proteins placed by automatic annotation (unreviewed entries).

Sub-pathway: CoA from (R)-pantothenate
Step 1 of 5: pantothenate kinase (EC 2.7.1.33). Genes: coaX (SAMN04490191_1701, A0A0J6K2S5)
  (R)-pantothenate + ATP = (R)-4'-phosphopantothenate + ADP + H(+) [RHEA:16373]
Step 3 of 5: phosphopantothenoylcysteine decarboxylase (EC 4.1.1.36); phosphopantothenate--cysteine ligase (CTP) (EC 6.3.2.5). Genes: coaBC (SAMN04490191_1243, A0A0J6K4D3)
  N-[(R)-4-phosphopantothenoyl]-L-cysteine + H(+) = (R)-4'-phosphopantetheine + CO2 [RHEA:16793]
  (R)-4'-phosphopantothenate + L-cysteine + CTP = N-[(R)-4-phosphopantothenoyl]-L-cysteine + CMP + diphosphate + H(+) [RHEA:19397]
Step 4 of 5: pantetheine-phosphate adenylyltransferase (EC 2.7.7.3). Genes: coaD (SAMN04490191_1432, A0A0J6H939)
  (R)-4'-phosphopantetheine + ATP + H(+) = 3'-dephospho-CoA + diphosphate [RHEA:19801]
Step 5 of 5: dephospho-CoA kinase (EC 2.7.1.24). Genes: coaE (SAMN04490191_1986, A0A0J6H0M3)
  3'-dephospho-CoA + ATP = ADP + CoA + H(+) [RHEA:18245]

Pathway: coenzyme A biosynthesis (cofactor biosynthesis) in Pseudomonas lini.
